MapMan bin: Cytoskeleton organisation > microfilament network > actin polymerisation > SCAR/WAVE ARP2/3-activating complex > component BRK1
Species: Anthoceros agrestis
Database: MapMan bin assignment (PLAZA 5.0)
Identifier: 20.2.2.2.3
Parent bin: Cytoskeleton organisation > microfilament network > actin polymerisation > SCAR/WAVE ARP2/3-activating complex

Genes assigned to this bin (1):
- AagrBONN_evm.TU.Sc2ySwM_344.2813
